Amino Acid Metabolism in Streptacidiphilus rugosus AM 16
Subsystem of EMBL GEMs Streptacidiphilus rugosus AM 16, a genome-scale metabolic model of Streptacidiphilus rugosus AM 16. It holds 5 reactions and 8 genes.
The model file names no subsystems; reactions are grouped by the subsystem or pathway that their identifiers have in BiGG, VMH, KEGG or MetaCyc, so a group may be only a fragment of its pathway.

reaction | equation | compartment | EC | gene rule | PMID
ALAD_L: L-alanine dehydrogenase | L-Alanine + H2O + NAD+ → H+ + NADH + Ammonium + Pyruvate | cytosol | 1.4.1.1 | WP_037609392.1 | -
PACCOAL2: Phenylacetate-CoA ligase (hydroxyphenylacetate) | ATP + CoA + 4-Hydroxyphenylacetate → AMP + Diphosphate + 4 Hydroxyphenylacetyl CoA C29H42N7O18P3S | cytosol | 6.2.1.- | WP_037603593.1 or WP_037604106.1 | -
PLPS: Pyridoxal-5-phosphate synthase | Glyceraldehyde 3-phosphate + L-Glutamine + Alpha-D-Ribose 5-phosphate → L-Glutamate + H+ + 3 H2O + Phosphate + Pyridoxal 5'-phosphate | cytosol | - | WP_037606494.1 and WP_037606495.1 | -
ORNTAC: Ornithine transacetylase | N2-Acetyl-L-ornithine + L-Glutamate ⇌ N-Acetyl-L-glutamate + Ornithine | cytosol | 2.3.1.35 | WP_037605132.1 or WP_051944317.1 | -
PUTA3 | L-Glutamate 5-semialdehyde + H2O + NAD+ → L-Glutamate + 2 H+ + NADH | cytosol | 1.2.1.88 | WP_037602212.1 | -

Genes: WP_037609392.1, WP_037605132.1, WP_051944317.1, WP_037603593.1, WP_037604106.1, WP_037606494.1, WP_037606495.1, WP_037602212.1